Polypeptide chain elongation in Marinithermus hydrothermalis DSM 14884

Class: Protein biosynthesis. Proteins placed by automatic annotation (unreviewed entries).

Other members. Genes: efp (Marky_0818, F2NNX7)
